Organism: Azospirillum humicireducens. Proteins placed by automatic annotation (unreviewed entries).

Sub-pathway: (S)-tetrahydrodipicolinate from L-aspartate
Step 1 of 4: aspartate kinase (EC 2.7.2.4). Genes: A6A40_11440 (A0A160JHY7)
  L-aspartate + ATP = 4-phospho-L-aspartate + ADP [RHEA:23776]
Step 2 of 4: aspartate-semialdehyde dehydrogenase (EC 1.2.1.11). Genes: asd (A6A40_04815, A0A160JEP9), asd (A6A40_09835, A0A160JHC0)
  L-aspartate 4-semialdehyde + phosphate + NADP(+) = 4-phospho-L-aspartate + NADPH + H(+) [RHEA:24284]
Step 3 of 4: 4-hydroxy-tetrahydrodipicolinate synthase (EC 4.3.3.7). Genes: dapA (A6A40_04685, A0A160JER9)
  L-aspartate 4-semialdehyde + pyruvate = (2S,4S)-4-hydroxy-2,3,4,5-tetrahydrodipicolinate + H2O + H(+) [RHEA:34171]
Step 4 of 4: 4-hydroxy-tetrahydrodipicolinate reductase (EC 1.17.1.8). Genes: dapB (A6A40_25480, A0A2R4VW91)
  (S)-2,3,4,5-tetrahydrodipicolinate + NADP(+) + H2O = (2S,4S)-4-hydroxy-2,3,4,5-tetrahydrodipicolinate + NADPH + H(+) [RHEA:35331]
  (S)-2,3,4,5-tetrahydrodipicolinate + NAD(+) + H2O = (2S,4S)-4-hydroxy-2,3,4,5-tetrahydrodipicolinate + NADH + H(+) [RHEA:35323]

Sub-pathway: LL-2,6-diaminopimelate from (S)-tetrahydrodipicolinate (succinylase route)
Step 1 of 3: 2,3,4,5-tetrahydropyridine-2,6-dicarboxylate N-succinyltransferase (EC 2.3.1.117). Genes: dapD (A6A40_01480, A0A160JDA7)
  (S)-2,3,4,5-tetrahydrodipicolinate + succinyl-CoA + H2O = (S)-2-succinylamino-6-oxoheptanedioate + CoA [RHEA:17325]
Step 3 of 3: succinyl-diaminopimelate desuccinylase (EC 3.5.1.18). Genes: A6A40_13975 (A0A160JIX8), dapE (A6A40_01470, A0A168Y004)
  N-succinyl-(2S,6S)-2,6-diaminopimelate + H2O = (2S,6S)-2,6-diaminopimelate + succinate [RHEA:22608]

Sub-pathway: DL-2,6-diaminopimelate from LL-2,6-diaminopimelate
Step 1 of 1: diaminopimelate epimerase (EC 5.1.1.7). Genes: dapF (A6A40_02960, A0A161JGV8)
  (2S,6S)-2,6-diaminopimelate = meso-2,6-diaminopimelate [RHEA:15393]

Sub-pathway: L-lysine from DL-2,6-diaminopimelate
Step 1 of 1: diaminopimelate decarboxylase (EC 4.1.1.20). Genes: lysA (A6A40_26500, A0A2R4VVU8)
  meso-2,6-diaminopimelate + H(+) = L-lysine + CO2 [RHEA:15101]

Pathway: L-lysine biosynthesis via DAP pathway (amino-acid biosynthesis) in Azospirillum humicireducens.
